Organism: Amphilophus citrinellus. Proteins placed by automatic annotation (unreviewed entries).

Sub-pathway: N-acetylputrescine from putrescine
Step 1 of 1: diamine N-acetyltransferase (EC 2.3.1.57). Genes: ENSACIG00000002087.1 (A0A3Q0QZC4), SAT1 (A0A3Q0RNK0)
  an alkane-alpha,omega-diamine + acetyl-CoA = an N-acetylalkane-alpha,omega-diamine + CoA + H(+) [RHEA:11116]
  spermine + acetyl-CoA = N(1)-acetylspermine + CoA + H(+) [RHEA:33099]
  spermidine + acetyl-CoA = N(1)-acetylspermidine + CoA + H(+) [RHEA:28150]

Pathway: putrescine degradation (amine and polyamine degradation) in Amphilophus citrinellus.
